Complex: Predicted complex B3GAT3-DMAC1-EXTL3-HRH1 and others
Organism: Homo sapiens
Complex Portal accession: CPX-25217

Components:
EXTL3 (Exostosin-like 3, UniProt O43909)
TM7SF2 (Delta(14)-sterol reductase TM7SF2, UniProt O76062)
B3GAT3 (Galactosylgalactosylxylosylprotein 3-beta-glucuronosyltransferase 3, UniProt O94766)
TSPAN15 (Tetraspanin-15, UniProt O95858)
HRH1 (Histamine H1 receptor, UniProt P35367)
PIGG (GPI ethanolamine phosphate transferase 2, catalytic subunit, UniProt Q5H8A4)
TMEM164 (Transmembrane protein 164, UniProt Q5U3C3)
SYPL2 (Synaptophysin-like protein 2, UniProt Q5VXT5)
MFSD12 (Major facilitator superfamily domain-containing protein 12, UniProt Q6NUT3)
TMEM54 (Transmembrane protein 54, UniProt Q969K7)
DMAC1 (Distal membrane-arm assembly complex protein 1, UniProt Q96GE9)

hu.MAP: huMAP3_10314.1
Evidence: machine learning method evidence used in automatic assertion (ECO:0008004)